Multi-process regulation > circadian clock system > evening element regulation > clock factor (REVEILLE)
Aegilops tauschii, MapMan bin assignment (PLAZA 5.0)

Identifier: 27.1.6.2
Parent bin: Multi-process regulation > circadian clock system > evening element regulation

Genes assigned to this bin (2):
- AET7Gv20031400
- AET7Gv21157200
